Nicotinate and nicotinamide metabolism - Mugil cephalus (flathead mullet)
KEGG pathway mcep00760
Organism: Mugil cephalus (flathead mullet) (Eukaryotes > Animals > Fishes > other Teleostei)
Genes are placed on KEGG's reference pathway by orthology. The organism may not use every step.
Class: Metabolism > Metabolism of cofactors and vitamins

NAD biosynthesis, aspartate => quinolinate => NAD (module M00115, partly present):
Step 1: L-Aspartate => Iminoaspartate. L-Aspartate + NAD+ <=> Iminoaspartate + NADH + H+ (R07410, EC 1.4.1.21). Catalysed by aspartate dehydrogenase: aspdh (124997532). Alternatively: L-Aspartate + NADP+ <=> Iminoaspartate + NADPH + H+ (R07407, EC 1.4.1.21). Catalysed by aspartate dehydrogenase: aspdh.
Step 2: Iminoaspartate => Quinolinate. Reaction R04292. No gene is listed for this step.
Step 3: Quinolinate => Nicotinate D-ribonucleotide. Nicotinate D-ribonucleotide + Diphosphate + CO2 <=> Quinolinate + 5-Phospho-alpha-D-ribose 1-diphosphate (R03348, EC 2.4.2.19). Catalysed by nicotinate-nucleotide pyrophosphorylase (carboxylating): 125004647.
Step 4: Nicotinate D-ribonucleotide <=> Deamino-NAD+. ATP + Nicotinate D-ribonucleotide <=> Diphosphate + Deamino-NAD+ (R03005, EC 2.7.7.1, 2.7.7.18). Catalysed by nicotinamide mononucleotide adenylyltransferase: 125010613, nmnat2 (125011016), nmnat3 (125011211), nmnat1 (125021753).
Step 5: Deamino-NAD+ => NAD+. ATP + Deamino-NAD+ + L-Glutamine + H2O <=> AMP + Diphosphate + NAD+ + L-Glutamate (R00257, EC 6.3.5.1). Catalysed by NAD+ synthase (glutamine-hydrolysing): nadsyn1 (125005962).

Further reactions:
Nicotinate D-ribonucleotide <=> Nicotinate. Nicotinate D-ribonucleotide + Diphosphate + ADP + Orthophosphate <=> Nicotinate + 5-Phospho-alpha-D-ribose 1-diphosphate + ATP + H2O + H+ (R01724, EC 6.3.4.21). Catalysed by nicotinate phosphoribosyltransferase: naprt (125009888).
Nicotinate D-ribonucleotide => Nicotinate D-ribonucleoside. Nicotinate D-ribonucleotide + H2O <=> Nicotinate D-ribonucleoside + Orthophosphate (R03346, EC 3.1.3.5). Catalysed by 5'-nucleotidase: nt5c2l1 (124996433), nt5c1bb (124998787), nt5c2b (125003661), 125014658, nt5c2a (125019191), nt5c1aa (125020317), 125021937, 125023235, 125023239, 125023240, 125023241; 5'-nucleotidase: nt5e (124999495), 125023215.
Nicotinate D-ribonucleoside <=> Nicotinate. Nicotinate D-ribonucleoside + Orthophosphate <=> Nicotinate + alpha-D-Ribose 1-phosphate + H+ (R02295, EC 2.4.2.1). Catalysed by purine-nucleoside phosphorylase: pnp4a (125006755), pnp5b (125011400), pnp6 (125015462), pnp4b (125015793), pnp5a (125019933).
Nicotinate D-ribonucleoside => Nicotinate D-ribonucleotide. Nicotinate D-ribonucleotide + ADP <=> Nicotinate D-ribonucleoside + ATP (R03347, EC 2.7.1.173). Catalysed by nicotinamide/nicotinate riboside kinase: mibp2 (125005807), mibp (125009123), 125010321, nmrk1 (125012912).
Deamino-NAD+ => Nicotinate D-ribonucleotide. Deamino-NAD+ + H2O <=> AMP + Nicotinate D-ribonucleotide (R03004, EC 3.6.1.22, 3.6.1.9). Catalysed by ectonucleotide pyrophosphatase/phosphodiesterase family member 1/3: enpp1 (124999438), 125019750; NAD+ diphosphatase: nudt12 (125012636), nudt13 (125022035).
NAD+ => Nicotinamide. NAD+ + H2O <=> Nicotinamide + ADP-ribose (R00102, EC 3.2.2.6). Catalysed by ADP-ribosyl cyclase 1: 124996073, 125024413; NAD(+) hydrolase SARM1: sarm1 (125013346).
1-Methylnicotinamide => N1-Methyl-4-pyridone-5-carboxamide. 1-Methylnicotinamide + Oxygen + H2O <=> N1-Methyl-4-pyridone-5-carboxamide + Hydrogen peroxide + H+ (R04085, EC 1.2.3.1). Catalysed by aldehyde oxidase: 125001147, 125001148.
1-Methylnicotinamide => N1-Methyl-2-pyridone-5-carboxamide. 1-Methylnicotinamide + Oxygen + H2O <=> N1-Methyl-2-pyridone-5-carboxamide + Hydrogen peroxide + H+ (R08408, EC 1.2.3.1). Catalysed by aldehyde oxidase: 125001147, 125001148.
NAD+ => Nicotinamide D-ribonucleotide. NAD+ + H2O <=> AMP + Nicotinamide D-ribonucleotide (R00103, EC 3.6.1.22, 3.6.1.9). Catalysed by ectonucleotide pyrophosphatase/phosphodiesterase family member 1/3: enpp1, 125019750; NAD+ diphosphatase: nudt12, nudt13.
Nicotinamide D-ribonucleotide <=> NAD+. ATP + Nicotinamide D-ribonucleotide <=> Diphosphate + NAD+ (R00137, EC 2.7.7.1, 2.7.7.18). Catalysed by nicotinamide mononucleotide adenylyltransferase: 125010613, nmnat2, nmnat3, nmnat1.
NAD+ => NADP+. ATP + NAD+ <=> ADP + NADP+ (R00104, EC 2.7.1.23). Catalysed by NAD+ kinase: nadk2 (124996350), nadka (125007712), nadkb (125010411).
NADP+ => Nicotinamide. NADP+ + Nicotinate <=> Nicotinamide + Nicotinic acid adenine dinucleotide phosphate (R00119, EC 2.4.99.20). Catalysed by ADP-ribosyl cyclase 1: 124996073, 125024413.
NAD+ => Nicotinamide. NAD+ + Histone N6-acetyl-L-lysine + H2O <=> Nicotinamide + Histone-L-lysine + O-Acetyl-ADP-ribose + H+ (R10633, EC 2.3.1.286). Catalysed by NAD-dependent protein deacetylase sirtuin 1: sirt1 (125018345); NAD-dependent protein deacetylase sirtuin 2: sirt2 (125013632); NAD-dependent protein deacetylase sirtuin 3: sirt3 (125005433), si:dkey-103i16.6 (125014902); NAD-dependent protein deacetylase/lipoamidase sirtuin 4: sirt4 (125006093); NAD-dependent protein deacetylase sirtuin 5: sirt5 (125009363), 125011363; NAD-dependent protein deacetylase sirtuin 6: sirt6 (125011466); NAD-dependent protein deacetylase sirtuin 7: sirt7 (125004292).
NAD+ => Nicotinamide. NAD+ + Protein N6-acetyl-L-lysine + H2O <=> Nicotinamide + Protein lysine + O-Acetyl-ADP-ribose + H+ (R10634, EC 2.3.1.286). Catalysed by NAD-dependent protein deacetylase sirtuin 1: sirt1; NAD-dependent protein deacetylase sirtuin 2: sirt2; NAD-dependent protein deacetylase sirtuin 3: sirt3, si:dkey-103i16.6; NAD-dependent protein deacetylase/lipoamidase sirtuin 4: sirt4; NAD-dependent protein deacetylase sirtuin 5: sirt5, 125011363; NAD-dependent protein deacetylase sirtuin 6: sirt6; NAD-dependent protein deacetylase sirtuin 7: sirt7.
NAD+ <=> NADP+. NADPH + NAD+ + H+ <=> NADP+ + NADH + H+ (R13176, EC 7.1.1.1). Catalysed by proton-translocating NAD(P)+ transhydrogenase: nnt (124996408), 125005103.
Nicotinamide D-ribonucleotide <=> Nicotinamide. Nicotinamide D-ribonucleotide + Diphosphate <=> Nicotinamide + 5-Phospho-alpha-D-ribose 1-diphosphate (R01271, EC 2.4.2.12). Catalysed by nicotinamide phosphoribosyltransferase: nampt1 (125000006), nampt2 (125007051).
Nicotinamide D-ribonucleotide => Nicotinamide-beta-riboside. Nicotinamide D-ribonucleotide + H2O <=> Nicotinamide-beta-riboside + Orthophosphate (R02323, EC 3.1.3.5). Catalysed by 5'-nucleotidase: nt5c2l1, nt5c1bb, nt5c2b, 125014658, nt5c2a, nt5c1aa, 125021937, 125023235, 125023239, 125023240, 125023241; 5'-nucleotidase: nt5e, 125023215.
Nicotinamide-beta-riboside <=> Nicotinamide. Nicotinamide-beta-riboside + Orthophosphate <=> Nicotinamide + alpha-D-Ribose 1-phosphate (R02294, EC 2.4.2.1). Catalysed by purine-nucleoside phosphorylase: pnp4a, pnp5b, pnp6, pnp4b, pnp5a.
Nicotinamide-beta-riboside => Nicotinamide D-ribonucleotide. ATP + Nicotinamide-beta-riboside <=> ADP + Nicotinamide D-ribonucleotide (R02324, EC 2.7.1.22). Catalysed by nicotinamide/nicotinate riboside kinase: mibp2, mibp, 125010321, nmrk1.

Compounds on the reference map, across all species:
NAD+; NADP+; Pyruvate; Succinate; L-Aspartate; Glycerone phosphate; Fumarate; Nicotinamide; Propanoate; Succinate semialdehyde; Nicotinate; 4-Aminobutanoate; Nicotinamide D-ribonucleotide; Nicotine; Deamino-NAD+; 2,3-Dimethylmaleate; 6-Hydroxynicotinate; (S)-6-Hydroxynicotine; 2,5-Dihydroxypyridine; Nicotinate D-ribonucleotide; 6-Hydroxypseudooxynicotine; Maleic acid; Maleamate; Methylitaconate; 1-Methylnicotinamide; 2-Methyleneglutarate; (R)-6-Hydroxynicotine; 2,6-Dihydroxypyridine; Nicotinamide-beta-riboside; 2,3,6-Trihydroxypyridine; (2R,3S)-2,3-Dimethylmalate; Quinolinate; 6-Oxo-1,4,5,6-tetrahydronicotinate; Nicotinurate; Iminoaspartate; Nicotinate D-ribonucleoside; N1-Methyl-2-pyridone-5-carboxamide; N1-Methyl-4-pyridone-5-carboxamide; 1-Methylpyrrolinium; 2,6-Dihydroxynicotinate; 2,6-Dihydroxypseudooxynicotine; 4-Methylaminobutyrate; 2,6-Dihydroxy-N-methylmyosmine; Blue pigment; 2-Formylglutarate; (R)-Nicotine; (S)-2-(Hydroxymethyl)glutarate; N-Formylmaleamic acid; 4-Oxo-1-(3-pyridyl)-1-butanone; 3-Succinoylpyridine; 6-Hydroxy-3-succinoylpyridine; Pseudooxynicotine; 3,3'-Bipyridine-2,2',5,5',6,6'-hexol; 5-(N-Methyl-4,5-dihydro-1H-pyrrol-2-yl)pyridin-2-ol; N-Methylmyosmine

Modules complete in this genome:
NAD biosynthesis, tryptophan => quinolinate => NAD (M00912)

Related pathways:
Citrate cycle (TCA cycle); Alanine, aspartate and glutamate metabolism; Tryptophan metabolism; Pyruvate metabolism
